Organism: Podargus strigoides. Proteins placed by automatic annotation (unreviewed entries).

Sub-pathway: CTP from cytidine
Step 1 of 3: uridine/cytidine kinase (EC 2.7.1.48). Genes: Uckl1_1 (PODSTR_R01672, A0A7L4GK84), Uck2 (PODSTR_R03133, A0A7L4GQW9), Uck1 (PODSTR_R13628, A0A7L4H4V0)
  uridine + ATP = UMP + ADP + H(+) [RHEA:16825]
  cytidine + ATP = CMP + ADP + H(+) [RHEA:24674]

Pathway: CTP biosynthesis via salvage pathway (pyrimidine metabolism) in Podargus strigoides.
